One subsystem of EMBL GEMs Caryophanon latum DSM 14151, a genome-scale metabolic model of Caryophanon latum DSM 14151: 36 reactions and 27 genes.
The model file names no subsystems; reactions are grouped by the subsystem or pathway that their identifiers have in BiGG, VMH, KEGG or MetaCyc, so a group may be only a fragment of its pathway.

- Acetaldehyde [extracellular space] <-> Acetaldehyde [cytosol]. Acetaldehyde reversible transport, spontaneous (no gene).
- L-Alanine [extracellular space] + H+ [extracellular space] <-> L-Alanine [cytosol] + H+ [cytosol]. L alanine reversible transport via proton symport, encoded by WP_066462136.1 or WP_066464611.1.
- Benzoate [extracellular space] <-> Benzoate [cytosol]. Benzoate transport (diffusion), spontaneous (no gene).
- 1,5-Diaminopentane [cytosol] + H+ [extracellular space] + L-Lysine [extracellular space] -> H+ [cytosol] + L-Lysine [cytosol] + 1,5-Diaminopentane [extracellular space]. Lysine/Cadaverine antiporter, no gene assigned.
- Choline [extracellular space] + H+ [extracellular space] <-> Choline [cytosol] + H+ [cytosol]. Choline transport via proton symport, no gene assigned.
- Succinate [cytosol] + Citrate [extracellular space] -> Citrate [cytosol] + Succinate [extracellular space]. Citrate transport via succinate antiport, encoded by WP_066461272.1.
- CO2 [extracellular space] <-> CO2 [cytosol]. CO2 transporter via diffusion, spontaneous (no gene).
- Deoxycytidine [extracellular space] + H+ [extracellular space] -> Deoxycytidine [cytosol] + H+ [cytosol]. Deoxycytidine transport in via proton symport, encoded by WP_066460974.1.
- ATP [cytosol] + H2O [cytosol] + Deoxyribose [extracellular space] -> ADP [cytosol] + H+ [cytosol] + Phosphate [cytosol] + Deoxyribose [cytosol]. Deoxyribose transport via ABC system, no gene assigned.
- Ethanolamine [extracellular space] <-> Ethanolamine [cytosol]. Ethanolamine transport via diffusion  extracellular, no gene assigned.
- D-Glyceraldehyde [extracellular space] <-> D-Glyceraldehyde [cytosol]. Glyceraldehyde facilitated diffusion, no gene assigned.
- Glycolate [extracellular space] + H+ [extracellular space] <-> Glycolate [cytosol] + H+ [cytosol]. Glycolate transport via proton symport, reversible, no gene assigned.
- Glycerol [cytosol] <-> Glycerol [extracellular space]. Glycerol transport via channel, encoded by WP_066461261.1.
- Glycine [extracellular space] + H+ [extracellular space] <-> Glycine [cytosol] + H+ [cytosol]. Glycine reversible transport via proton symport, encoded by WP_066464611.1.
- Guanine [extracellular space] + H+ [extracellular space] -> Guanine [cytosol] + H+ [cytosol]. Guanine reversible transport via proton symport, encoded by WP_066461412.1 or WP_066465451.1.
- H2O [extracellular space] <-> H2O [cytosol]. H2O transport via diffusion, encoded by WP_066464967.1 (can also be spontaneous).
- Hydrogen sulfide [extracellular space] <-> Hydrogen sulfide [cytosol]. H2St, spontaneous (no gene).
- H+ [extracellular space] + Hypoxanthine [extracellular space] -> H+ [cytosol] + Hypoxanthine [cytosol]. Hypoxanthine reversible transport via proton symport, encoded by WP_066461412.1 or WP_066465451.1.
- H+ [extracellular space] + Potassium [extracellular space] -> H+ [cytosol] + Potassium [cytosol]. Potassium reversible transport  via proton symport, encoded by WP_066461587.1 or (WP_066461550.1 and WP_066461587.1).
- H+ [extracellular space] + L-Lysine [extracellular space] -> H+ [cytosol] + L-Lysine [cytosol]. L lysine reversible transport via proton symport, encoded by WP_066463631.1.
- Sodium [cytosol] + H+ [extracellular space] -> H+ [cytosol] + Sodium [extracellular space]. Sodium proton antiporter  HNA is 11, encoded by WP_066462478.1 or WP_066462479.1 or WP_066462481.1 or WP_066462483.1 or WP_066462485.1 or WP_066462486.1 or WP_066462488.1 or WP_066466428.1.
- Ammonium [extracellular space] <-> Ammonium [cytosol]. Ammonia reversible transport, encoded by WP_066465499.1 (can also be spontaneous).
- Nitric oxide [extracellular space] <-> Nitric oxide [cytosol]. NO transport (diffusion), no gene assigned.
- O2 [extracellular space] <-> O2 [cytosol]. O2 transport  diffusion, spontaneous (no gene).
- H+ [extracellular space] + Phosphate [extracellular space] <-> H+ [cytosol] + Phosphate [cytosol]. Phosphate reversible transport via symport, encoded by WP_066461184.1.
- H+ [extracellular space] + (R)-Pantothenate [extracellular space] <-> H+ [cytosol] + (R)-Pantothenate [cytosol]. Pantothenate reversible transport via proton symport, encoded by WP_066463275.1.
- Sodium [extracellular space] + (R)-Pantothenate [extracellular space] <-> Sodium [cytosol] + (R)-Pantothenate [cytosol]. Pantothenate sodium symporter, encoded by WP_066464112.1.
- H+ [extracellular space] + L-Proline [extracellular space] <-> H+ [cytosol] + L-Proline [cytosol]. L proline reversible transport via proton symport, encoded by WP_066461323.1.
- Sodium [extracellular space] + L-Proline [extracellular space] -> Sodium [cytosol] + L-Proline [cytosol]. Na+/Proline-L symporter, encoded by WP_066461323.1.
- Sodium [extracellular space] + L-Serine [extracellular space] -> Sodium [cytosol] + L-Serine [cytosol]. L-serine via sodium symport, encoded by WP_066462361.1.
- 2 Sodium [extracellular space] + Sulfate [extracellular space] -> 2 Sodium [cytosol] + Sulfate [cytosol]. SO4t4 2, encoded by WP_066461370.1.
- Spermidine [cytosol] + H+ [extracellular space] -> H+ [cytosol] + Spermidine [extracellular space]. Spermidine transport out via proton antiport, encoded by WP_066464868.1.
- H+ [extracellular space] + Thiamin [extracellular space] -> H+ [cytosol] + Thiamin [cytosol]. Thiamine transport in via proton symport, no gene assigned.
- Sodium [extracellular space] + L-Threonine [extracellular space] -> Sodium [cytosol] + L-Threonine [cytosol]. L-threonine  via sodium symport, encoded by WP_066462361.1.
- Urea [extracellular space] <-> Urea [cytosol]. Urea transport via facilitate diffusion, no gene assigned.
- H+ [extracellular space] + Uridine [extracellular space] -> H+ [cytosol] + Uridine [cytosol]. Uridine transport in via proton symport, encoded by WP_066460974.1.

Subsystem: Transport, extracellular